Glyoxylate and dicarboxylate metabolism in unclassified Lachnospiraceae (metagenomic species pangenome msp_0740)
Subsystem of Gut microbiome atlas model msp_0740, a genome-scale metabolic model of unclassified Lachnospiraceae (metagenomic species pangenome msp_0740). It holds 11 reactions.
The model file names no subsystems; reactions are grouped by the subsystem or pathway that their identifiers have in BiGG, VMH, KEGG or MetaCyc, so a group may be only a fragment of its pathway.

- NAD + Formate -> NADH + CO2 in the cytosol. Formate:NAD+ oxidoreductase (EC 1.2.1.2), no gene assigned.
- NAD + Glycine + Tetrahydrofolate <-> NADH + CO2 + NH3 + 5-10-Methylenetetrahydrofolate in the cytosol. glycine synthase (EC 2.1.2.10), no gene assigned.
- H2O + NAD + Glycolaldehyde -> NADH + 2 H+ + Glycolate in the cytosol. glycolaldehyde:NAD+ oxidoreductase (EC 1.2.1.21), no gene assigned.
- O2 + Glycolate -> H2O2 + Glyoxalate in the cytosol. (S)-2-Hydroxy-acid:oxygen 2-oxidoreductase (EC 1.1.3.15), no gene assigned.
- NADPH + Glyoxalate + H+ -> NADP + Glycolate in the cytosol. Glycolate:NADP+ oxidoreductase (EC 1.1.1.79, 1.1.1.26), no gene assigned.
- H2O + 2-Phosphoglycolate -> Phosphate + H+ + Glycolate in the cytosol. 2-Phosphoglycolate phosphohydrolase (EC 3.1.3.18), no gene assigned.
- Hydroxypyruvate <-> Tartronate semialdehyde in the cytosol. Hydroxypyruvate ketol-isomerase (EC 5.3.1.22), no gene assigned.
- NADH + H+ + Oxaloglycolate -> NAD + meso-Tartrate in the cytosol. meso-Tartaric acid:NAD+ oxidoreductase (EC 1.1.1.93), no gene assigned.
- (R)-3-Hydroxybutanoyl-CoA <-> H2O + Crotonyl-CoA in the cytosol. (3R)-3-Hydroxybutanoyl-CoA hydro-lyase (EC 4.2.1.55), no gene assigned.
- NADH + H+ + Oxaloglycolate -> NAD + Tartrate in the cytosol. tartrate dehydrogenase (EC 1.1.1.93), no gene assigned.
- 2-Oxoglutarate + L-Glutamine + 2 H+ + 2 Reducedferredoxin -> 2 L-Glutamate + 2 Oxidizedferredoxin in the cytosol. L-Glutamate:ferredoxin oxidoreductase (transaminating) (EC 1.4.7.1), no gene assigned.